Organism: Ananas comosus
Source: MapMan bin assignment (PLAZA 5.0)

Component (1):
- LOC109721693 (proteasome subunit alpha type-6)

Component (1):
Aco007685

Component (1):
- Aco011524

Component (1):
LOC109727182

Component (1):
- LOC109718890 (proteasome subunit alpha type-5)

Component (1):
LOC109716310

Component (1):
- LOC109719553 (proteasome subunit alpha type-3)

MapMan bin: Protein homeostasis > ubiquitin-proteasome system > 26S proteasome > 20S core particle > alpha-type components
Identifier: 19.2.5.1.1
Parent bin: Protein homeostasis > ubiquitin-proteasome system > 26S proteasome > 20S core particle
Child terms with annotated genes: Protein homeostasis > ubiquitin-proteasome system > 26S proteasome > 20S core particle > alpha-type components > component alpha type-1 (1); Protein homeostasis > ubiquitin-proteasome system > 26S proteasome > 20S core particle > alpha-type components > component alpha type-2 (1); Protein homeostasis > ubiquitin-proteasome system > 26S proteasome > 20S core particle > alpha-type components > component alpha type-3 (1); Protein homeostasis > ubiquitin-proteasome system > 26S proteasome > 20S core particle > alpha-type components > component alpha type-4 (1); Protein homeostasis > ubiquitin-proteasome system > 26S proteasome > 20S core particle > alpha-type components > component alpha type-5 (1); Protein homeostasis > ubiquitin-proteasome system > 26S proteasome > 20S core particle > alpha-type components > component alpha type-6 (1); Protein homeostasis > ubiquitin-proteasome system > 26S proteasome > 20S core particle > alpha-type components > component alpha type-7 (1)
